Isopentenyl diphosphate biosynthesis via DXP pathway in Aquisalibacillus elongatus

Class: Isoprenoid biosynthesis. Proteins placed by automatic annotation (unreviewed entries).

Sub-pathway: isopentenyl diphosphate from 1-deoxy-D-xylulose 5-phosphate
Step 1 of 6: 1-deoxy-D-xylulose-5-phosphate reductoisomerase (EC 1.1.1.267). Genes: dxr (EDC24_0847, A0A3N5CF80)
  2-C-methyl-D-erythritol 4-phosphate + NADP(+) = 1-deoxy-D-xylulose 5-phosphate + NADPH + H(+) [RHEA:13717]
Step 3 of 6: 4-(cytidine 5'-diphospho)-2-C-methyl-D-erythritol kinase (EC 2.7.1.148). Genes: ispE (EDC24_2467, A0A3N5B1S0)
  4-CDP-2-C-methyl-D-erythritol + ATP = 4-CDP-2-C-methyl-D-erythritol 2-phosphate + ADP + H(+) [RHEA:18437]
Step 4 of 6: 2-C-methyl-D-erythritol 2,4-cyclodiphosphate synthase (EC 4.6.1.12); 2-C-methyl-D-erythritol 4-phosphate cytidylyltransferase (EC 2.7.7.60). Genes: ispDF (EDC24_2997, A0A3N5C1B6)
  4-CDP-2-C-methyl-D-erythritol 2-phosphate = 2-C-methyl-D-erythritol 2,4-cyclic diphosphate + CMP [RHEA:23864]
  2-C-methyl-D-erythritol 4-phosphate + CTP + H(+) = 4-CDP-2-C-methyl-D-erythritol + diphosphate [RHEA:13429]
Step 5 of 6: (E)-4-hydroxy-3-methylbut-2-enyl-diphosphate synthase (flavodoxin) (EC 1.17.7.3). Genes: ispG (EDC24_0495, A0A3N5BDV5)
  (2E)-4-hydroxy-3-methylbut-2-enyl diphosphate + oxidized [flavodoxin] + H2O + 2 H(+) = 2-C-methyl-D-erythritol 2,4-cyclic diphosphate + reduced [flavodoxin] [RHEA:43604]
Step 6 of 6: 4-hydroxy-3-methylbut-2-enyl diphosphate reductase (EC 1.17.7.4). Genes: ispH (EDC24_0490, A0A3N5C7Z6)
  dimethylallyl diphosphate + 2 oxidized [2Fe-2S]-[ferredoxin] + H2O = (2E)-4-hydroxy-3-methylbut-2-enyl diphosphate + 2 reduced [2Fe-2S]-[ferredoxin] + 2 H(+) [RHEA:24825]
  isopentenyl diphosphate + 2 oxidized [2Fe-2S]-[ferredoxin] + H2O = (2E)-4-hydroxy-3-methylbut-2-enyl diphosphate + 2 reduced [2Fe-2S]-[ferredoxin] + 2 H(+) [RHEA:24488]
